One subsystem of EMBL GEMs Erwinia gerundensis, a genome-scale metabolic model of Erwinia gerundensis: 10 reactions and 14 genes.
The model file names no subsystems; reactions are grouped by the subsystem or pathway that their identifiers have in BiGG, VMH, KEGG or MetaCyc, so a group may be only a fragment of its pathway.

1. D-serine dehydrogenase
   Nicotinamide adenine dinucleotide phosphate + D-Serine ⇌ 2-Aminomalonate semialdehyde + H+ + Nicotinamide adenine dinucleotide phosphate - reduced  (cytosol)
   Genes: ydfG [WP_067430483_1]

2. L-serine dehydrogenase, EC 1.1.1.276
   Nicotinamide adenine dinucleotide phosphate + L-Serine ⇌ 2-Aminomalonate semialdehyde + H+ + Nicotinamide adenine dinucleotide phosphate - reduced  (cytosol)
   Genes: ydfG [WP_067430483_1] or WP_067435869.1

3. Glycerate kinase, EC 2.7.1.31
   ATP + (R)-Glycerate → D-Glycerate 2-phosphate + ADP + H+  (cytosol)
   Genes: J9874_RS03105 [WP_067433257_1]

4. Phosphoglycerate dehydrogenase, EC 1.1.1.95
   3-Phospho-D-glycerate + Nicotinamide adenine dinucleotide → 3-Phosphohydroxypyruvate + H+ + Nicotinamide adenine dinucleotide - reduced  (cytosol)
   Genes: WP_067433459.1

5. Phosphoserine transaminase, EC 2.6.1.52
   3-Phosphohydroxypyruvate + L-Glutamate → 2-Oxoglutarate + O-Phospho-L-serine  (cytosol)
   Genes: WP_067429207.1

6. Phosphoserine phosphatase (L-serine), EC 3.1.3.3
   H2O + O-Phospho-L-serine → Phosphate + L-Serine  (cytosol)
   Genes: yrfG [WP_067427248_1] or WP_067427810.1 or WP_067429078.1

7. Glycine hydroxymethyltransferase, reversible, EC 2.1.2.1
   L-Serine + 5,6,7,8-Tetrahydrofolate ⇌ Glycine + H2O + 5,10-Methylenetetrahydrofolate  (cytosol)
   Genes: WP_067432916.1

8. Glycine C-acetyltransferase, EC 2.3.1.37
   Acetyl-CoA + Glycine ⇌ L-2-Amino-3-oxobutanoate + Coenzyme A  (cytosol)

9. L-serine deaminase, EC 4.3.1.19
   L-Serine → Ammonium + Pyruvate  (cytosol)
   Genes: ilvA [WP_067426802_1] or WP_067431210.1 or WP_071852579.1

10. Sarcosine oxidase, EC 1.5.3.1
   H2O + O2 + Sarcosine → Formaldehyde + Glycine + Hydrogen peroxide  (cytosol)
   Genes: WP_067429538.1 or WP_067436581.1

Genes: ydfG, WP_067432916.1, J9874_RS03105, WP_067435869.1, WP_067433459.1, WP_067429207.1, yrfG, WP_067427810.1, WP_067429078.1, WP_067429538.1, WP_067436581.1, ilvA, WP_067431210.1, WP_071852579.1

Subsystem: Glycine and Serine Metabolism